MapMan bin: Amino acid metabolism > biosynthesis > pyruvate family > pyruvate-derived amino acids > acetolactate synthase complex > regulatory subunit
Species: Actinidia chinensis
Database: MapMan bin assignment (PLAZA 5.0)
Identifier: 4.1.3.2.1.2
Parent bin: Amino acid metabolism > biosynthesis > pyruvate family > pyruvate-derived amino acids > acetolactate synthase complex

Genes assigned to this bin (3):
- Actinidia05854
- Actinidia18403
- Actinidia40012
